Zpz_sc03359.1.g00040.1.sm.mk targets (part 5 of 16)
Zoysia pacifica, PlantRegMap

Genes with the motif in their promoter, continued:
Zpz_sc06354.1.g00020.1.sm.mk, Zpz_sc02059.1.g00090.1.sm.mkhc, Zpz_sc00928.1.g00050.1.sm.mk, Zpz_sc02484.1.g00020.1.sm.mk, Zpz_sc04512.1.g00010.1.sm.mkhc, Zpz_sc00740.1.g00340.1.sm.mkhc, Zpz_sc01312.1.g00150.1.sm.mk, Zpz_sc00278.1.g00060.1.am.mkhc, Zpz_sc04054.1.g00010.1.am.mk, Zpz_sc01966.1.g00120.1.sm.mkhc, Zpz_sc00403.1.g00100.1.sm.mk, Zpz_sc10201.1.g00010.1.am.mk, Zpz_sc01298.1.g00070.1.am.mk, Zpz_sc02359.1.g00010.1.sm.mk, Zpz_sc00145.1.g00010.1.am.mk, Zpz_sc04358.1.g00030.1.am.mk, Zpz_sc01026.1.g00090.1.sm.mkhc, Zpz_sc05403.1.g00010.1.am.mk, Zpz_sc00013.1.g01030.1.sm.mk, Zpz_sc02705.1.g00080.1.sm.mkhc, Zpz_sc03703.1.g00050.1.sm.mkhc, Zpz_sc00655.1.g00070.1.am.mk, Zpz_sc01729.1.g00120.1.sm.mk, Zpz_sc00026.1.g00330.1.sm.mkhc, Zpz_sc01407.1.g00070.1.am.mk,
Zpz_sc01892.1.g00050.1.am.mk, Zpz_sc00031.1.g00850.1.sm.mk, Zpz_sc01396.1.g00100.1.sm.mk, Zpz_sc00954.1.g00110.1.sm.mkhc, Zpz_sc00361.1.g00210.1.sm.mk, Zpz_sc00644.1.g00190.1.sm.mk, Zpz_sc00712.1.g00120.1.am.mkhc, Zpz_sc02285.1.g00210.1.sm.mkhc, Zpz_sc03028.1.g00020.1.sm.mkhc, Zpz_sc03565.1.g00060.1.am.mk, Zpz_sc00495.1.g00400.1.sm.mkhc, Zpz_sc00481.1.g00180.1.sm.mk, Zpz_sc00375.1.g00230.1.am.mk, Zpz_sc00007.1.g00720.1.am.mk, Zpz_sc00555.1.g00200.1.sm.mkhc, Zpz_sc00533.1.g00330.1.am.mk, Zpz_sc02118.1.g00160.1.am.mk, Zpz_sc03724.1.g00020.1.am.mk, Zpz_sc00919.1.g00180.1.sm.mk, Zpz_sc00401.1.g00150.1.sm.mkhc, Zpz_sc00435.1.g00140.1.am.mk, Zpz_sc00149.1.g00640.1.sm.mkhc, Zpz_sc01488.1.g00150.1.sm.mkhc, Zpz_sc00222.1.g00100.1.sm.mkhc, Zpz_sc00366.1.g00100.1.am.mk,
Zpz_sc02006.1.g00030.1.sm.mkhc, Zpz_sc00004.1.g01410.1.sm.mkhc, Zpz_sc00281.1.g00300.1.am.mk, Zpz_sc02629.1.g00050.1.sm.mk, Zpz_sc00004.1.g01670.1.sm.mkhc, Zpz_sc03391.1.g00020.1.sm.mk, Zpz_sc01270.1.g00050.1.sm.mk, Zpz_sc02947.1.g00110.1.sm.mk, Zpz_sc00269.1.g00130.1.sm.mk, Zpz_sc01516.1.g00090.1.sm.mkhc, Zpz_sc00592.1.g00260.1.sm.mk, Zpz_sc00421.1.g00350.1.sm.mk, Zpz_sc00411.1.g00230.1.sm.mkhc, Zpz_sc00181.1.g00350.1.sm.mk, Zpz_sc00032.1.g00190.1.sm.mk, Zpz_sc01210.1.g00170.1.sm.mk, Zpz_sc01492.1.g00060.1.am.mk, Zpz_sc03223.1.g00020.1.am.mk, Zpz_sc00688.1.g00170.1.sm.mkhc, Zpz_sc01820.1.g00050.1.sm.mk, Zpz_sc00058.1.g00250.1.sm.mkhc, Zpz_sc01343.1.g00030.1.sm.mk, Zpz_sc02226.1.g00020.1.am.mk, Zpz_sc00650.1.g00170.1.sm.mkhc, Zpz_sc01317.1.g00200.1.am.mk,
Zpz_sc02614.1.g00050.1.sm.mkhc, Zpz_sc00563.1.g00170.1.am.mk, Zpz_sc00460.1.g00180.1.am.mk, Zpz_sc01260.1.g00060.1.sm.mkhc, Zpz_sc00779.1.g00020.1.sm.mkhc, Zpz_sc03278.1.g00070.1.sm.mkhc, Zpz_sc05569.1.g00010.1.am.mk, Zpz_sc03258.1.g00040.1.sm.mk, Zpz_sc00493.1.g00020.1.sm.mkhc, Zpz_sc01251.1.g00110.1.sm.mkhc, Zpz_sc00944.1.g00030.1.am.mk, Zpz_sc00122.1.g00200.1.sm.mkhc, Zpz_sc00042.1.g00280.1.sm.mk, Zpz_sc01153.1.g00060.1.sm.mk, Zpz_sc03117.1.g00010.1.sm.mk, Zpz_sc00530.1.g00010.1.sm.mkhc, Zpz_sc05238.1.g00020.1.sm.mk, Zpz_sc00650.1.g00330.1.am.mk, Zpz_sc00042.1.g00290.1.sm.mk, Zpz_sc00028.1.g00340.1.sm.mk, Zpz_sc01121.1.g00190.1.am.mk, Zpz_sc00092.1.g00250.1.sm.mk, Zpz_sc00141.1.g00120.1.am.mk, Zpz_sc01397.1.g00170.1.am.mk, Zpz_sc00714.1.g00030.1.am.mkhc,
Zpz_sc02920.1.g00020.1.sm.mk, Zpz_sc03690.1.g00040.1.sm.mkhc, Zpz_sc01454.1.g00260.1.sm.mk, Zpz_sc02026.1.g00130.1.sm.mkhc, Zpz_sc10567.1.g00010.1.am.mk, Zpz_sc01952.1.g00140.1.am.mk, Zpz_sc00108.1.g00280.1.es.mkhc, Zpz_sc03187.1.g00010.1.sm.mkhc, Zpz_sc01501.1.g00010.1.am.mkhc, Zpz_sc01252.1.g00070.1.sm.mkhc, Zpz_sc02084.1.g00070.1.am.mkhc, Zpz_sc00389.1.g00010.1.am.mk, Zpz_sc01689.1.g00120.1.sm.mk, Zpz_sc00055.1.g00010.1.sm.mk, Zpz_sc00665.1.g00230.1.am.mk, Zpz_sc00794.1.g00050.1.am.mk, Zpz_sc00281.1.g00570.1.sm.mkhc, Zpz_sc00783.1.g00210.1.sm.mkhc, Zpz_sc00586.1.g00270.1.am.mkhc, Zpz_sc02055.1.g00020.1.am.mk, Zpz_sc00384.1.g00200.1.sm.mkhc, Zpz_sc01755.1.g00080.1.am.mk, Zpz_sc00242.1.g00330.1.sm.mkhc, Zpz_sc01057.1.g00080.1.sm.mk, Zpz_sc02571.1.g00020.1.sm.mk,
Zpz_sc00037.1.g00220.1.am.mk, Zpz_sc04195.1.g00030.1.am.mkhc, Zpz_sc00001.1.g01800.1.am.mk, Zpz_sc00006.1.g00470.1.am.mkhc, Zpz_sc02670.1.g00040.1.sm.mkhc, Zpz_sc00486.1.g00330.1.sm.mkhc, Zpz_sc00301.1.g00330.1.sm.mkhc, Zpz_sc00954.1.g00130.1.sm.mkhc, Zpz_sc00526.1.g00150.1.sm.mkhc, Zpz_sc01126.1.g00120.1.sm.mkhc, Zpz_sc00174.1.g00440.1.sm.mkhc, Zpz_sc00610.1.g00100.1.sm.mk, Zpz_sc03796.1.g00020.1.am.mk, Zpz_sc01932.1.g00020.1.am.mk, Zpz_sc05637.1.g00010.1.am.mk, Zpz_sc00839.1.g00080.1.sm.mk, Zpz_sc02679.1.g00060.1.am.mk, Zpz_sc01684.1.g00010.1.am.mk, Zpz_sc00855.1.g00100.1.sm.mk, Zpz_sc03651.1.g00020.1.sm.mk, Zpz_sc03147.1.g00060.1.sm.mkhc, Zpz_sc01272.1.g00100.1.sm.mkhc, Zpz_sc00352.1.g00080.1.am.mk, Zpz_sc00120.1.g00750.1.am.mk, Zpz_sc02465.1.g00020.1.sm.mkhc,
Zpz_sc02317.1.g00070.1.sm.mkhc, Zpz_sc02202.1.g00030.1.sm.mk, Zpz_sc00192.1.g00260.1.sm.mkhc, Zpz_sc03682.1.g00030.1.am.mk, Zpz_sc02980.1.g00010.1.sm.mkhc, Zpz_sc00435.1.g00010.1.am.mk, Zpz_sc00241.1.g00150.1.am.mk, Zpz_sc00304.1.g00050.1.sm.mkhc, Zpz_sc01266.1.g00090.1.am.mk, Zpz_sc05047.1.g00010.1.sm.mk, Zpz_sc00833.1.g00010.1.am.mk, Zpz_sc00760.1.g00150.1.am.mk, Zpz_sc00010.1.g00140.1.sm.mk, Zpz_sc00394.1.g00080.1.sm.mkhc, Zpz_sc01923.1.g00060.1.am.mk, Zpz_sc03306.1.g00010.1.sm.mkhc, Zpz_sc00527.1.g00170.1.sm.mkhc, Zpz_sc02291.1.g00070.1.sm.mkhc, Zpz_sc06957.1.g00010.1.am.mk, Zpz_sc01441.1.g00070.1.am.mk, Zpz_sc03711.1.g00020.1.sm.mk, Zpz_sc00309.1.g00220.1.sm.mkhc, Zpz_sc00267.1.g00070.1.am.mk, Zpz_sc00243.1.g00210.1.sm.mk, Zpz_sc01779.1.g00130.1.sm.mk,
Zpz_sc01579.1.g00020.1.sm.mkhc, Zpz_sc00090.1.g00190.1.am.mk, Zpz_sc00405.1.g00110.1.am.mk, Zpz_sc01181.1.g00090.1.sm.mk, Zpz_sc02883.1.g00040.1.sm.mkhc, Zpz_sc00443.1.g00280.1.sm.mkhc, Zpz_sc00006.1.g00300.1.am.mkhc, Zpz_sc02163.1.g00030.1.am.mk, Zpz_sc00080.1.g00270.1.sm.mk, Zpz_sc00027.1.g00080.1.sm.mkhc, Zpz_sc00908.1.g00060.1.am.mkhc, Zpz_sc03725.1.g00020.1.sm.mkhc, Zpz_sc00345.1.g00210.1.am.mk, Zpz_sc00435.1.g00060.1.am.mk, Zpz_sc00018.1.g00240.1.am.mk, Zpz_sc00278.1.g00460.1.sm.mkhc, Zpz_sc03273.1.g00040.1.am.mk, Zpz_sc01481.1.g00050.1.sm.mkhc, Zpz_sc00151.1.g00400.1.sm.mk, Zpz_sc00559.1.g00060.1.sm.mk, Zpz_sc00148.1.g00120.1.sm.mkhc, Zpz_sc00166.1.g00330.1.am.mk, Zpz_sc08080.1.g00010.1.sm.mk, Zpz_sc04320.1.g00030.1.sm.mkhc, Zpz_sc00584.1.g00120.1.sm.mk,
Zpz_sc00062.1.g00510.1.am.mk, Zpz_sc02146.1.g00030.1.sm.mkhc, Zpz_sc02202.1.g00050.1.sm.mkhc, Zpz_sc01841.1.g00040.1.sm.mkhc, Zpz_sc01178.1.g00160.1.sm.mk, Zpz_sc02434.1.g00020.1.sm.mk, Zpz_sc01453.1.g00030.1.sm.mkhc, Zpz_sc01070.1.g00130.1.am.mk, Zpz_sc07565.1.g00010.1.am.mk, Zpz_sc00220.1.g00180.1.am.mkhc, Zpz_sc00321.1.g00160.1.am.mk, Zpz_sc02905.1.g00050.1.sm.mk, Zpz_sc00389.1.g00110.1.am.mkhc, Zpz_sc03187.1.g00040.1.sm.mk, Zpz_sc00175.1.g00240.1.am.mk, Zpz_sc03946.1.g00090.1.am.mk, Zpz_sc00173.1.g00100.1.am.mk, Zpz_sc00074.1.g00400.1.sm.mkhc, Zpz_sc00872.1.g00090.1.sm.mk, Zpz_sc00999.1.g00230.1.sm.mk, Zpz_sc03966.1.g00010.1.am.mk, Zpz_sc01762.1.g00080.1.sm.mkhc, Zpz_sc00124.1.g00620.1.am.mkhc, Zpz_sc00185.1.g00140.1.am.mk, Zpz_sc04399.1.g00010.1.sm.mk,
Zpz_sc02447.1.g00100.1.sm.mk, Zpz_sc00196.1.g00330.1.am.mk, Zpz_sc02056.1.g00020.1.sm.mkhc, Zpz_sc01870.1.g00080.1.sm.mkhc, Zpz_sc00735.1.g00100.1.am.mk, Zpz_sc00661.1.g00320.1.sm.mk, Zpz_sc03152.1.g00010.1.am.mk, Zpz_sc01430.1.g00150.1.sm.mkhc, Zpz_sc00954.1.g00210.1.sm.mk, Zpz_sc01249.1.g00060.1.am.mk, Zpz_sc00845.1.g00220.1.sm.mkhc, Zpz_sc00506.1.g00090.1.am.mk, Zpz_sc02848.1.g00020.1.sm.mkhc, Zpz_sc00644.1.g00270.1.am.mk, Zpz_sc00276.1.g00290.1.am.mk, Zpz_sc00077.1.g00200.1.am.mk, Zpz_sc00404.1.g00120.1.sm.mk, Zpz_sc01989.1.g00050.1.am.mkhc, Zpz_sc02950.1.g00010.1.am.mk, Zpz_sc00632.1.g00250.1.am.mk, Zpz_sc00134.1.g00310.1.sm.mkhc, Zpz_sc00164.1.g00170.1.sm.mk, Zpz_sc01795.1.g00180.1.sm.mkhc, Zpz_sc01413.1.g00010.1.sm.mk, Zpz_sc00032.1.g00170.1.sm.mkhc,
Zpz_sc00026.1.g00890.1.am.mk, Zpz_sc00072.1.g00250.1.sm.mkhc, Zpz_sc00373.1.g00310.1.sm.mkhc, Zpz_sc04639.1.g00050.1.sm.mkhc, Zpz_sc02705.1.g00060.1.am.mk, Zpz_sc03258.1.g00030.1.sm.mkhc, Zpz_sc00027.1.g00040.1.am.mk, Zpz_sc02465.1.g00080.1.sm.mkhc, Zpz_sc03987.1.g00050.1.am.mkhc, Zpz_sc00313.1.g00020.1.sm.mkhc, Zpz_sc01507.1.g00040.1.sm.mkhc, Zpz_sc00902.1.g00120.1.sm.mk, Zpz_sc00934.1.g00140.1.sm.mkhc, Zpz_sc02278.1.g00080.1.am.mk, Zpz_sc00803.1.g00060.1.sm.mkhc, Zpz_sc00717.1.g00310.1.am.mk, Zpz_sc00344.1.g00360.1.am.mk, Zpz_sc00434.1.g00030.1.sm.mkhc, Zpz_sc00387.1.g00010.1.sm.mk, Zpz_sc00108.1.g00540.1.sm.mkhc, Zpz_sc00878.1.g00120.1.am.mk, Zpz_sc03149.1.g00020.1.am.mk, Zpz_sc03669.1.g00020.1.sm.mk, Zpz_sc00088.1.g00560.1.sm.mkhc, Zpz_sc03657.1.g00010.1.sm.mkhc,
Zpz_sc00090.1.g00530.1.am.mk, Zpz_sc00730.1.g00270.1.am.mk, Zpz_sc01086.1.g00180.1.sm.mk, Zpz_sc01989.1.g00030.1.es.mkhc, Zpz_sc01527.1.g00100.1.sm.mkhc, Zpz_sc02589.1.g00050.1.sm.mk, Zpz_sc00636.1.g00010.1.sm.mkhc, Zpz_sc00003.1.g00190.1.am.mk, Zpz_sc05782.1.g00010.1.am.mk, Zpz_sc01602.1.g00190.1.sm.mkhc, Zpz_sc01511.1.g00150.1.sm.mkhc, Zpz_sc11583.1.g00010.1.am.mk, Zpz_sc00955.1.g00240.1.sm.mk, Zpz_sc00130.1.g00110.1.sm.mkhc, Zpz_sc00712.1.g00090.1.sm.mk, Zpz_sc01023.1.g00170.1.sm.mk, Zpz_sc03694.1.g00030.1.sm.mkhc, Zpz_sc05302.1.g00030.1.am.mk, Zpz_sc00234.1.g00060.1.sm.mk, Zpz_sc01537.1.g00010.1.sm.mkhc, Zpz_sc00037.1.g00280.1.sm.mkhc, Zpz_sc06356.1.g00010.1.am.mk, Zpz_sc01436.1.g00030.1.am.mkhc, Zpz_sc00172.1.g00140.1.am.mk, Zpz_sc03290.1.g00050.1.sm.mk,
Zpz_sc00368.1.g00010.1.am.mk, Zpz_sc00609.1.g00270.1.sm.mk, Zpz_sc00346.1.g00400.1.sm.mk, Zpz_sc00127.1.g00120.1.sm.mk, Zpz_sc00391.1.g00290.1.sm.mkhc, Zpz_sc04905.1.g00030.1.am.mk, Zpz_sc02522.1.g00040.1.sm.mkhc, Zpz_sc00253.1.g00390.1.sm.mkhc, Zpz_sc01322.1.g00080.1.am.mk, Zpz_sc02013.1.g00010.1.sm.mkhc, Zpz_sc00131.1.g00100.1.am.mk, Zpz_sc00238.1.g00550.1.sm.mk, Zpz_sc02913.1.g00060.1.am.mk, Zpz_sc02082.1.g00040.1.sm.mk, Zpz_sc00017.1.g01270.1.sm.mkhc, Zpz_sc00309.1.g00240.1.am.mkhc, Zpz_sc02400.1.g00090.1.sm.mk, Zpz_sc00013.1.g00710.1.sm.mkhc, Zpz_sc01189.1.g00130.1.am.mk, Zpz_sc00254.1.g00120.1.sm.mkhc, Zpz_sc00570.1.g00080.1.am.mk, Zpz_sc01773.1.g00100.1.sm.mk, Zpz_sc01006.1.g00070.1.am.mk, Zpz_sc01294.1.g00170.1.sm.mk, Zpz_sc02013.1.g00190.1.sm.mkhc,
Zpz_sc04692.1.g00010.1.sm.mkhc, Zpz_sc02426.1.g00070.1.am.mk, Zpz_sc01028.1.g00020.1.sm.mkhc, Zpz_sc02219.1.g00040.1.sm.mkhc, Zpz_sc03627.1.g00010.1.am.mk, Zpz_sc04742.1.g00010.1.sm.mk, Zpz_sc01676.1.g00220.1.am.mk, Zpz_sc00039.1.g00850.1.am.mk, Zpz_sc00735.1.g00090.1.am.mk, Zpz_sc00119.1.g00070.1.sm.mkhc, Zpz_sc01673.1.g00110.1.sm.mkhc, Zpz_sc02065.1.g00020.1.am.mkhc, Zpz_sc03298.1.g00070.1.am.mk, Zpz_sc01827.1.g00100.1.am.mk, Zpz_sc00029.1.g00600.1.sm.mkhc, Zpz_sc00284.1.g00050.1.sm.mk, Zpz_sc01608.1.g00060.1.sm.mk, Zpz_sc00271.1.g00010.1.am.mk, Zpz_sc02763.1.g00080.1.sm.mkhc, Zpz_sc01559.1.g00110.1.am.mk, Zpz_sc04281.1.g00020.1.sm.mk, Zpz_sc01334.1.g00090.1.sm.mkhc, Zpz_sc00779.1.g00100.1.sm.mkhc, Zpz_sc00126.1.g00200.1.am.mk, Zpz_sc01866.1.g00010.1.sm.mkhc,
Zpz_sc00895.1.g00090.1.sm.mk, Zpz_sc00115.1.g00620.1.sm.mkhc, Zpz_sc00644.1.g00340.1.am.mkhc, Zpz_sc00077.1.g00170.1.sm.mk, Zpz_sc01068.1.g00060.1.sm.mkhc, Zpz_sc03001.1.g00050.1.am.mk, Zpz_sc01516.1.g00240.1.sm.mk, Zpz_sc01435.1.g00030.1.sm.mkhc, Zpz_sc03873.1.g00050.1.sm.mkhc, Zpz_sc01025.1.g00010.1.am.mk, Zpz_sc01543.1.g00120.1.sm.mkhc, Zpz_sc02164.1.g00050.1.sm.mkhc, Zpz_sc00169.1.g00040.1.am.mk, Zpz_sc01902.1.g00020.1.sm.mkhc, Zpz_sc05196.1.g00010.1.sm.mkhc, Zpz_sc00007.1.g01580.1.sm.mk, Zpz_sc07448.1.g00010.1.sm.mk, Zpz_sc04051.1.g00060.1.sm.mk, Zpz_sc00011.1.g00270.1.am.mkhc, Zpz_sc04295.1.g00010.1.am.mk, Zpz_sc00088.1.g00590.1.am.mk, Zpz_sc01231.1.g00050.1.sm.mk, Zpz_sc01231.1.g00030.1.sm.mkhc, Zpz_sc01251.1.g00190.1.sm.mk, Zpz_sc02412.1.g00020.1.am.mk,
Zpz_sc01502.1.g00050.1.am.mkhc, Zpz_sc00107.1.g00060.1.am.mk, Zpz_sc00148.1.g00400.1.am.mkhc, Zpz_sc00565.1.g00440.1.am.mk, Zpz_sc00003.1.g01120.1.sm.mkhc, Zpz_sc00854.1.g00200.1.sm.mk, Zpz_sc00406.1.g00270.1.am.mk, Zpz_sc00228.1.g00040.1.sm.mkhc, Zpz_sc00080.1.g00140.1.am.mk, Zpz_sc00143.1.g00570.1.sm.mkhc, Zpz_sc03533.1.g00050.1.sm.mkhc, Zpz_sc00111.1.g00610.1.am.mkhc, Zpz_sc03649.1.g00030.1.am.mk, Zpz_sc00850.1.g00180.1.sm.mkhc, Zpz_sc02713.1.g00020.1.am.mk, Zpz_sc00817.1.g00230.1.sm.mkhc, Zpz_sc00482.1.g00030.1.am.mk, Zpz_sc00113.1.g00320.1.am.mk, Zpz_sc00721.1.g00260.1.sm.mk, Zpz_sc02694.1.g00100.1.am.mk, Zpz_sc00314.1.g00080.1.am.mk, Zpz_sc04278.1.g00050.1.sm.mk, Zpz_sc01539.1.g00040.1.sm.mkhc, Zpz_sc02902.1.g00020.1.am.mk, Zpz_sc05927.1.g00030.1.am.mk,
Zpz_sc00237.1.g00600.1.am.mk, Zpz_sc01506.1.g00050.1.sm.mk, Zpz_sc00123.1.g00330.1.am.mkhc, Zpz_sc01121.1.g00200.1.am.mk, Zpz_sc01996.1.g00040.1.sm.mkhc, Zpz_sc00017.1.g00450.1.sm.mk, Zpz_sc04175.1.g00010.1.am.mk, Zpz_sc02138.1.g00010.1.am.mk, Zpz_sc00090.1.g00420.1.am.mk, Zpz_sc00023.1.g00360.1.sm.mkhc, Zpz_sc00645.1.g00130.1.am.mk, Zpz_sc00632.1.g00410.1.am.mk, Zpz_sc00636.1.g00240.1.sm.mkhc, Zpz_sc00703.1.g00110.1.sm.mkhc, Zpz_sc00138.1.g00230.1.sm.mkhc, Zpz_sc00144.1.g00160.1.sm.mkhc, Zpz_sc01410.1.g00020.1.am.mk, Zpz_sc03571.1.g00010.1.sm.mk, Zpz_sc05076.1.g00020.1.sm.mk, Zpz_sc01384.1.g00100.1.sm.mkhc, Zpz_sc02780.1.g00010.1.sm.mk, Zpz_sc00165.1.g00430.1.sm.mk, Zpz_sc00475.1.g00170.1.sm.mk, Zpz_sc03242.1.g00010.1.am.mk, Zpz_sc01305.1.g00020.1.es.mkhc,
Zpz_sc00472.1.g00210.1.sm.mkhc, Zpz_sc00119.1.g00310.1.sm.mkhc, Zpz_sc02232.1.g00080.1.am.mk, Zpz_sc00034.1.g00450.1.am.mkhc, Zpz_sc01567.1.g00060.1.sm.mk, Zpz_sc01684.1.g00070.1.sm.mkhc, Zpz_sc00464.1.g00150.1.am.mk, Zpz_sc00158.1.g00460.1.sm.mk, Zpz_sc01078.1.g00150.1.sm.mk, Zpz_sc00046.1.g01020.1.sm.mk, Zpz_sc01455.1.g00170.1.sm.mkhc, Zpz_sc02179.1.g00040.1.sm.mkhc, Zpz_sc00850.1.g00150.1.am.mk, Zpz_sc02092.1.g00160.1.am.mk, Zpz_sc01466.1.g00090.1.am.mk, Zpz_sc00302.1.g00030.1.sm.mk, Zpz_sc00826.1.g00070.1.am.mk, Zpz_sc00031.1.g00170.1.sm.mkhc, Zpz_sc00131.1.g00190.1.am.mk, Zpz_sc00301.1.g00100.1.am.mk, Zpz_sc00555.1.g00160.1.am.mk, Zpz_sc03394.1.g00030.1.am.mk, Zpz_sc02390.1.g00030.1.sm.mk, Zpz_sc00306.1.g00230.1.am.mkhc, Zpz_sc04331.1.g00020.1.sm.mkhc,
Zpz_sc01852.1.g00070.1.am.mk, Zpz_sc00578.1.g00220.1.am.mk, Zpz_sc01370.1.g00080.1.sm.mkhc, Zpz_sc00188.1.g00580.1.sm.mkhc, Zpz_sc00001.1.g03060.1.am.mk, Zpz_sc00031.1.g00930.1.am.mk, Zpz_sc00208.1.g00110.1.sm.mk, Zpz_sc00327.1.g00010.1.am.mk, Zpz_sc02434.1.g00060.1.sm.mkhc, Zpz_sc03207.1.g00060.1.am.mkhc, Zpz_sc04046.1.g00030.1.am.mk, Zpz_sc02223.1.g00060.1.sm.mk, Zpz_sc02457.1.g00090.1.am.mk, Zpz_sc01370.1.g00110.1.am.mkhc, Zpz_sc00533.1.g00180.1.am.mk, Zpz_sc04364.1.g00040.1.am.mk, Zpz_sc02131.1.g00110.1.sm.mkhc, Zpz_sc01354.1.g00040.1.am.mk, Zpz_sc00562.1.g00210.1.am.mk, Zpz_sc00650.1.g00300.1.sm.mk, Zpz_sc01168.1.g00010.1.sm.mk, Zpz_sc00047.1.g00130.1.am.mk, Zpz_sc00311.1.g00210.1.sm.mk, Zpz_sc02091.1.g00010.1.sm.mkhc, Zpz_sc02324.1.g00060.1.sm.mkhc,
Zpz_sc01762.1.g00020.1.am.mk, Zpz_sc01324.1.g00060.1.am.mk, Zpz_sc04528.1.g00020.1.sm.mk, Zpz_sc03732.1.g00050.1.am.mk, Zpz_sc00200.1.g00030.1.sm.mkhc, Zpz_sc03144.1.g00040.1.am.mk, Zpz_sc00077.1.g00850.1.sm.mkhc, Zpz_sc01013.1.g00120.1.sm.mkhc, Zpz_sc01266.1.g00210.1.sm.mkhc, Zpz_sc02702.1.g00020.1.sm.mk, Zpz_sc00275.1.g00120.1.sm.mkhc, Zpz_sc00264.1.g00370.1.sm.mkhc, Zpz_sc00120.1.g00790.1.sm.mk, Zpz_sc00905.1.g00130.1.am.mk, Zpz_sc01850.1.g00040.1.am.mk, Zpz_sc02146.1.g00010.1.sm.mkhc, Zpz_sc03618.1.g00020.1.am.mk, Zpz_sc00011.1.g00640.1.sm.mk, Zpz_sc00385.1.g00560.1.am.mk, Zpz_sc02166.1.g00020.1.am.mk, Zpz_sc00322.1.g00640.1.am.mk, Zpz_sc02227.1.g00020.1.sm.mkhc, Zpz_sc01172.1.g00200.1.sm.mkhc, Zpz_sc01065.1.g00150.1.am.mk, Zpz_sc00014.1.g00290.1.am.mk,
Zpz_sc03304.1.g00040.1.am.mk, Zpz_sc01470.1.g00120.1.sm.mkhc, Zpz_sc03204.1.g00060.1.am.mk, Zpz_sc00461.1.g00190.1.am.mk, Zpz_sc02563.1.g00050.1.sm.mk, Zpz_sc00029.1.g00230.1.sm.mkhc, Zpz_sc06562.1.g00020.1.am.mk, Zpz_sc00441.1.g00140.1.sm.mk, Zpz_sc00730.1.g00250.1.am.mk, Zpz_sc00004.1.g00910.1.sm.mk, Zpz_sc03455.1.g00060.1.am.mk, Zpz_sc05073.1.g00010.1.sm.mk, Zpz_sc00003.1.g01110.1.am.mkhc, Zpz_sc01491.1.g00120.1.sm.mkhc, Zpz_sc00486.1.g00280.1.sm.mkhc, Zpz_sc00086.1.g00540.1.sm.mkhc, Zpz_sc01438.1.g00080.1.am.mkhc, Zpz_sc02722.1.g00030.1.am.mkhc, Zpz_sc00232.1.g00410.1.am.mk, Zpz_sc04694.1.g00040.1.am.mk, Zpz_sc00839.1.g00130.1.sm.mkhc, Zpz_sc00088.1.g00440.1.sm.mkhc, Zpz_sc00449.1.g00070.1.sm.mkhc, Zpz_sc00269.1.g00270.1.sm.mkhc, Zpz_sc00604.1.g00180.1.am.mk,
Zpz_sc00857.1.g00220.1.sm.mkhc, Zpz_sc09407.1.g00010.1.am.mk, Zpz_sc03783.1.g00060.1.sm.mk, Zpz_sc00539.1.g00010.1.sm.mk, Zpz_sc04868.1.g00010.1.sm.mk, Zpz_sc01713.1.g00090.1.am.mk, Zpz_sc02796.1.g00010.1.sm.mk, Zpz_sc01713.1.g00120.1.sm.mkhc, Zpz_sc03737.1.g00050.1.am.mk, Zpz_sc00193.1.g00080.1.am.mk, Zpz_sc00026.1.g00970.1.sm.mkhc, Zpz_sc04772.1.g00030.1.am.mk, Zpz_sc04062.1.g00010.1.sm.mkhc, Zpz_sc00002.1.g00280.1.sm.mkhc, Zpz_sc00371.1.g00050.1.sm.mkhc, Zpz_sc00057.1.g00070.1.am.mk, Zpz_sc02238.1.g00030.1.sm.mk, Zpz_sc04338.1.g00030.1.am.mk, Zpz_sc00897.1.g00200.1.sm.mkhc, Zpz_sc00843.1.g00240.1.am.mkhc, Zpz_sc00592.1.g00300.1.sm.mk, Zpz_sc00199.1.g00010.1.am.mk, Zpz_sc00475.1.g00190.1.am.mk, Zpz_sc00376.1.g00160.1.sm.mk, Zpz_sc00366.1.g00370.1.sm.mkhc,
Zpz_sc00259.1.g00070.1.am.mk, Zpz_sc00472.1.g00270.1.sm.mk, Zpz_sc00553.1.g00150.1.am.mk, Zpz_sc03485.1.g00010.1.sm.mk, Zpz_sc00426.1.g00020.1.am.mk, Zpz_sc00208.1.g00250.1.sm.mkhc, Zpz_sc07350.1.g00010.1.am.mk, Zpz_sc00849.1.g00080.1.am.mk, Zpz_sc02564.1.g00050.1.am.mk, Zpz_sc02298.1.g00090.1.sm.mk, Zpz_sc00912.1.g00190.1.sm.mk, Zpz_sc01329.1.g00130.1.sm.mk, Zpz_sc01365.1.g00130.1.sm.mkhc, Zpz_sc00419.1.g00010.1.am.mk, Zpz_sc02191.1.g00140.1.am.mk, Zpz_sc02189.1.g00070.1.sm.mkhc, Zpz_sc00772.1.g00010.1.am.mk, Zpz_sc00410.1.g00050.1.am.mk, Zpz_sc01176.1.g00130.1.am.mkhc, Zpz_sc01092.1.g00160.1.sm.mk, Zpz_sc00841.1.g00240.1.sm.mkhc, Zpz_sc00001.1.g01910.1.sm.mkhc, Zpz_sc00183.1.g00100.1.sm.mkhc, Zpz_sc00184.1.g00170.1.am.mk, Zpz_sc00992.1.g00010.1.am.mk,
Zpz_sc00169.1.g00060.1.sm.mk, Zpz_sc00245.1.g00340.1.sm.mk, Zpz_sc00361.1.g00060.1.sm.mk, Zpz_sc02953.1.g00050.1.am.mk, Zpz_sc00161.1.g00260.1.am.mk, Zpz_sc01273.1.g00010.1.am.mk, Zpz_sc00522.1.g00100.1.sm.mkhc, Zpz_sc00003.1.g02170.1.am.mk, Zpz_sc03109.1.g00010.1.sm.mk, Zpz_sc02931.1.g00030.1.sm.mk, Zpz_sc01125.1.g00020.1.am.mk, Zpz_sc05603.1.g00020.1.am.mk, Zpz_sc01662.1.g00160.1.sm.mk, Zpz_sc03174.1.g00080.1.sm.mk, Zpz_sc00942.1.g00020.1.am.mk, Zpz_sc01834.1.g00070.1.sm.mkhc, Zpz_sc04120.1.g00030.1.am.mkhc, Zpz_sc00398.1.g00050.1.sm.mk, Zpz_sc00032.1.g00750.1.am.mk, Zpz_sc00287.1.g00210.1.am.mk, Zpz_sc02734.1.g00070.1.am.mk, Zpz_sc01323.1.g00070.1.sm.mkhc, Zpz_sc00890.1.g00060.1.am.mk, Zpz_sc02686.1.g00050.1.sm.mkhc, Zpz_sc01414.1.g00060.1.sm.mk,
Zpz_sc00032.1.g00010.1.am.mk, Zpz_sc01111.1.g00090.1.am.mk, Zpz_sc01292.1.g00220.1.am.mk, Zpz_sc01218.1.g00050.1.sm.mk, Zpz_sc02824.1.g00090.1.sm.mk, Zpz_sc00141.1.g00340.1.sm.mk, Zpz_sc02988.1.g00020.1.am.mk, Zpz_sc00017.1.g00560.1.am.mk, Zpz_sc02471.1.g00020.1.es.mkhc, Zpz_sc01375.1.g00010.1.am.mk, Zpz_sc00559.1.g00220.1.am.mk, Zpz_sc03321.1.g00060.1.am.mk, Zpz_sc01439.1.g00050.1.sm.mkhc, Zpz_sc03792.1.g00030.1.sm.mkhc, Zpz_sc01715.1.g00030.1.sm.mkhc, Zpz_sc00279.1.g00390.1.am.mk, Zpz_sc01850.1.g00130.1.sm.mkhc, Zpz_sc00561.1.g00080.1.am.mk, Zpz_sc00308.1.g00180.1.sm.mk, Zpz_sc00996.1.g00200.1.am.mk, Zpz_sc02547.1.g00020.1.sm.mkhc, Zpz_sc00581.1.g00180.1.sm.mkhc, Zpz_sc01020.1.g00030.1.am.mkhc, Zpz_sc02244.1.g00040.1.am.mk, Zpz_sc01049.1.g00020.1.am.mk,
Zpz_sc00980.1.g00090.1.am.mk, Zpz_sc01298.1.g00170.1.sm.mk, Zpz_sc00480.1.g00260.1.sm.mkhc, Zpz_sc02369.1.g00050.1.am.mkhc, Zpz_sc00644.1.g00220.1.sm.mkhc, Zpz_sc00366.1.g00310.1.sm.mkhc, Zpz_sc03074.1.g00020.1.sm.mkhc, Zpz_sc02871.1.g00010.1.sm.mkhc, Zpz_sc00978.1.g00050.1.am.mk, Zpz_sc00173.1.g00020.1.sm.mk, Zpz_sc04260.1.g00010.1.sm.mk, Zpz_sc02083.1.g00040.1.sm.mk, Zpz_sc01056.1.g00020.1.sm.mk, Zpz_sc00385.1.g00430.1.am.mk, Zpz_sc00425.1.g00230.1.sm.mkhc, Zpz_sc00246.1.g00190.1.am.mkhc, Zpz_sc01431.1.g00140.1.am.mk, Zpz_sc01779.1.g00030.1.am.mk, Zpz_sc00590.1.g00160.1.am.mkhc, Zpz_sc00210.1.g00230.1.sm.mkhc, Zpz_sc02487.1.g00110.1.sm.mkhc, Zpz_sc01202.1.g00130.1.sm.mkhc, Zpz_sc00627.1.g00210.1.sm.mk, Zpz_sc01437.1.g00030.1.am.mk, Zpz_sc01596.1.g00110.1.am.mk,
Zpz_sc00276.1.g00280.1.am.mk, Zpz_sc00645.1.g00040.1.sm.mk, Zpz_sc01331.1.g00180.1.sm.mkhc, Zpz_sc00857.1.g00110.1.sm.mk, Zpz_sc00045.1.g00170.1.am.mkhc, Zpz_sc04401.1.g00040.1.am.mk, Zpz_sc00150.1.g00310.1.sm.mk, Zpz_sc07080.1.g00020.1.am.mk, Zpz_sc00206.1.g00390.1.am.mk, Zpz_sc01192.1.g00230.1.sm.mkhc, Zpz_sc00496.1.g00060.1.sm.mk, Zpz_sc01008.1.g00110.1.am.mk, Zpz_sc03203.1.g00040.1.sm.mkhc, Zpz_sc04343.1.g00030.1.am.mk, Zpz_sc00622.1.g00090.1.am.mk, Zpz_sc00426.1.g00330.1.sm.mk, Zpz_sc01033.1.g00030.1.sm.mk, Zpz_sc09360.1.g00010.1.am.mk, Zpz_sc05356.1.g00010.1.sm.mk, Zpz_sc00289.1.g00180.1.sm.mkhc, Zpz_sc00418.1.g00040.1.sm.mkhc, Zpz_sc00033.1.g00740.1.am.mk, Zpz_sc00007.1.g00810.1.sm.mk, Zpz_sc10280.1.g00010.1.am.mk, Zpz_sc01265.1.g00150.1.sm.mk,
Zpz_sc00275.1.g00130.1.am.mk, Zpz_sc02132.1.g00050.1.am.mk, Zpz_sc01770.1.g00030.1.sm.mk, Zpz_sc00017.1.g00500.1.am.mk, Zpz_sc00074.1.g00690.1.sm.mk, Zpz_sc02620.1.g00090.1.sm.mk, Zpz_sc03935.1.g00040.1.sm.mk, Zpz_sc00169.1.g00550.1.sm.mkhc, Zpz_sc03542.1.g00010.1.sm.mkhc, Zpz_sc00180.1.g00160.1.sm.mkhc, Zpz_sc00372.1.g00070.1.am.mkhc, Zpz_sc00721.1.g00200.1.sm.mk, Zpz_sc02185.1.g00060.1.sm.mk, Zpz_sc00144.1.g00200.1.sm.mkhc, Zpz_sc02506.1.g00100.1.am.mkhc, Zpz_sc00896.1.g00010.1.am.mk, Zpz_sc00410.1.g00300.1.am.mk, Zpz_sc00002.1.g01160.1.sm.mk, Zpz_sc00711.1.g00110.1.am.mk, Zpz_sc00459.1.g00190.1.sm.mkhc, Zpz_sc00919.1.g00160.1.am.mk, Zpz_sc00080.1.g00310.1.sm.mk, Zpz_sc00429.1.g00190.1.sm.mk, Zpz_sc02695.1.g00070.1.sm.mkhc, Zpz_sc00635.1.g00060.1.am.mk,
Zpz_sc01736.1.g00150.1.sm.mkhc, Zpz_sc00298.1.g00300.1.sm.mkhc, Zpz_sc01541.1.g00080.1.sm.mkhc, Zpz_sc00615.1.g00200.1.sm.mk, Zpz_sc00010.1.g00060.1.am.mk, Zpz_sc02089.1.g00060.1.sm.mk, Zpz_sc06760.1.g00010.1.am.mk, Zpz_sc02232.1.g00030.1.am.mk, Zpz_sc02816.1.g00030.1.sm.mkhc, Zpz_sc00228.1.g00290.1.am.mk, Zpz_sc00115.1.g00070.1.sm.mk, Zpz_sc02865.1.g00090.1.am.mk, Zpz_sc00148.1.g00600.1.am.mk, Zpz_sc00330.1.g00180.1.sm.mk, Zpz_sc03995.1.g00050.1.sm.mk, Zpz_sc01167.1.g00080.1.sm.mkhc, Zpz_sc02421.1.g00110.1.am.mk, Zpz_sc00558.1.g00110.1.sm.mkhc, Zpz_sc00125.1.g00340.1.sm.mkhc, Zpz_sc01531.1.g00030.1.am.mk, Zpz_sc04383.1.g00020.1.am.mk, Zpz_sc00550.1.g00390.1.am.mk, Zpz_sc00793.1.g00020.1.sm.mk, Zpz_sc02868.1.g00020.1.am.mk, Zpz_sc01841.1.g00080.1.sm.mkhc,
Zpz_sc01112.1.g00150.1.sm.mk, Zpz_sc00001.1.g00870.1.sm.mkhc, Zpz_sc01658.1.g00050.1.am.mk, Zpz_sc00375.1.g00020.1.sm.mkhc, Zpz_sc00756.1.g00110.1.am.mk, Zpz_sc02157.1.g00030.1.sm.mk, Zpz_sc02182.1.g00050.1.sm.mkhc, Zpz_sc02913.1.g00040.1.sm.mk, Zpz_sc00289.1.g00360.1.es.mkhc, Zpz_sc01502.1.g00060.1.sm.mk, Zpz_sc02171.1.g00080.1.sm.mk, Zpz_sc00332.1.g00080.1.am.mk, Zpz_sc00462.1.g00140.1.sm.mk, Zpz_sc01409.1.g00020.1.am.mkhc, Zpz_sc04749.1.g00030.1.sm.mkhc, Zpz_sc01922.1.g00020.1.sm.mk, Zpz_sc00560.1.g00170.1.am.mk, Zpz_sc01864.1.g00100.1.am.mk, Zpz_sc03419.1.g00010.1.sm.mk, Zpz_sc01482.1.g00120.1.sm.mkhc, Zpz_sc00933.1.g00070.1.sm.mkhc, Zpz_sc00370.1.g00250.1.am.mk, Zpz_sc01160.1.g00190.1.sm.mk, Zpz_sc03269.1.g00060.1.sm.mk, Zpz_sc00365.1.g00220.1.am.mkhc,
Zpz_sc00007.1.g00600.1.sm.mk, Zpz_sc04179.1.g00020.1.sm.mk, Zpz_sc00195.1.g00250.1.es.mkhc, Zpz_sc03538.1.g00040.1.sm.mk, Zpz_sc02791.1.g00010.1.am.mk, Zpz_sc02469.1.g00020.1.am.mkhc, Zpz_sc00466.1.g00130.1.sm.mk, Zpz_sc00981.1.g00030.1.sm.mkhc, Zpz_sc00576.1.g00140.1.sm.mkhc, Zpz_sc00166.1.g00030.1.am.mk, Zpz_sc00363.1.g00410.1.sm.mk, Zpz_sc00142.1.g00550.1.sm.mkhc, Zpz_sc01455.1.g00100.1.am.mk, Zpz_sc07845.1.g00010.1.am.mk, Zpz_sc00654.1.g00140.1.sm.mk, Zpz_sc00902.1.g00040.1.am.mk, Zpz_sc00081.1.g00110.1.am.mk, Zpz_sc03555.1.g00080.1.sm.mk, Zpz_sc00427.1.g00160.1.sm.mkhc, Zpz_sc01931.1.g00040.1.sm.mkhc, Zpz_sc00589.1.g00030.1.am.mk, Zpz_sc03783.1.g00040.1.am.mkhc, Zpz_sc00278.1.g00300.1.am.mk, Zpz_sc03540.1.g00040.1.am.mk, Zpz_sc05906.1.g00020.1.am.mk,
Zpz_sc06000.1.g00020.1.sm.mkhc, Zpz_sc00989.1.g00140.1.am.mk, Zpz_sc02894.1.g00040.1.sm.mkhc, Zpz_sc00236.1.g00410.1.am.mk, Zpz_sc02611.1.g00100.1.am.mk, Zpz_sc03542.1.g00060.1.sm.mkhc, Zpz_sc00477.1.g00040.1.sm.mk, Zpz_sc00046.1.g00790.1.sm.mk, Zpz_sc00031.1.g00440.1.am.mk, Zpz_sc02142.1.g00030.1.sm.mkhc, Zpz_sc00111.1.g00110.1.sm.mkhc, Zpz_sc00483.1.g00010.1.sm.mk, Zpz_sc00090.1.g00660.1.am.mk, Zpz_sc03813.1.g00010.1.am.mk, Zpz_sc01127.1.g00070.1.sm.mk, Zpz_sc03357.1.g00030.1.am.mk, Zpz_sc00165.1.g00680.1.am.mk, Zpz_sc02649.1.g00070.1.sm.mk, Zpz_sc00368.1.g00290.1.am.mk, Zpz_sc00125.1.g00230.1.sm.mkhc, Zpz_sc02464.1.g00020.1.sm.mk, Zpz_sc02200.1.g00040.1.am.mk, Zpz_sc01221.1.g00180.1.sm.mkhc, Zpz_sc02741.1.g00050.1.am.mk, Zpz_sc00027.1.g01230.1.sm.mk,
Zpz_sc01160.1.g00100.1.am.mk, Zpz_sc00381.1.g00080.1.sm.mkhc, Zpz_sc01877.1.g00050.1.am.mk, Zpz_sc01970.1.g00050.1.am.mk, Zpz_sc06561.1.g00030.1.am.mk, Zpz_sc00249.1.g00130.1.am.mkhc, Zpz_sc04082.1.g00040.1.am.mk, Zpz_sc00371.1.g00330.1.am.mkhc, Zpz_sc01285.1.g00080.1.am.mk, Zpz_sc04810.1.g00020.1.am.mk, Zpz_sc00121.1.g00150.1.sm.mk, Zpz_sc00046.1.g00610.1.sm.mkhc, Zpz_sc00022.1.g00720.1.sm.mk, Zpz_sc00706.1.g00040.1.sm.mkhc, Zpz_sc00208.1.g00130.1.sm.mk, Zpz_sc02024.1.g00030.1.am.mk, Zpz_sc02409.1.g00040.1.sm.mk, Zpz_sc02059.1.g00040.1.am.mk, Zpz_sc01205.1.g00250.1.am.mk, Zpz_sc00794.1.g00220.1.sm.mkhc, Zpz_sc01148.1.g00100.1.am.mkhc, Zpz_sc06084.1.g00030.1.sm.mk, Zpz_sc00232.1.g00140.1.sm.mk, Zpz_sc00115.1.g00180.1.am.mk, Zpz_sc02290.1.g00060.1.am.mk,
Zpz_sc01966.1.g00030.1.sm.mk, Zpz_sc00026.1.g00470.1.am.mk, Zpz_sc00048.1.g00630.1.sm.mk, Zpz_sc03813.1.g00030.1.am.mk, Zpz_sc02229.1.g00070.1.sm.mk, Zpz_sc01745.1.g00160.1.sm.mkhc, Zpz_sc00007.1.g00760.1.sm.mkhc, Zpz_sc03501.1.g00080.1.sm.mk, Zpz_sc00635.1.g00050.1.am.mk, Zpz_sc01944.1.g00060.1.sm.mk, Zpz_sc02336.1.g00110.1.am.mk, Zpz_sc00083.1.g00260.1.sm.mk, Zpz_sc02075.1.g00180.1.sm.mk, Zpz_sc00140.1.g00670.1.sm.mk, Zpz_sc01603.1.g00020.1.sm.mkhc, Zpz_sc00196.1.g00280.1.sm.mk, Zpz_sc04426.1.g00030.1.am.mkhc, Zpz_sc00966.1.g00150.1.sm.mkhc, Zpz_sc00080.1.g00480.1.am.mk, Zpz_sc01156.1.g00080.1.sm.mkhc, Zpz_sc00733.1.g00220.1.am.mk, Zpz_sc00114.1.g00170.1.sm.mkhc, Zpz_sc00077.1.g00820.1.am.mkhc, Zpz_sc01847.1.g00150.1.am.mk, Zpz_sc01830.1.g00060.1.am.mk
